# Marchf4
Organism: Rattus norvegicus (translated from human by orthology)
Identifier: D3ZNC9

Regulation collected from pathway and interaction resources:
A0A0G2JSI8 regulates transcription of Marchf4 [HTRIdb; PMID 20610535]